Citrate cycle (TCA cycle) - Sulfurovum sp. NBC37-1
KEGG pathway sun00020
Organism: Sulfurovum sp. NBC37-1 (Prokaryotes > Bacteria > Campylobacterota > Sulfurovum)
Genes are placed on KEGG's reference pathway by orthology. The organism may not use every step.
Class: Metabolism > Carbohydrate metabolism

The citrate cycle (TCA cycle, Krebs cycle) is an important aerobic pathway for the final steps of the oxidation of carbohydrates and fatty acids. The cycle starts with acetyl-CoA, the activated form of acetate, derived from glycolysis and pyruvate oxidation for carbohydrates and from beta oxidation of fatty acids. The two-carbon acetyl group in acetyl-CoA is transferred to the four-carbon compound of oxaloacetate to form the six-carbon compound of citrate. In a series of reactions two carbons in citrate are oxidized to CO2 and the reaction pathway supplies NADH for use in the oxidative phosphorylation and other metabolic processes. The pathway also supplies important precursor metabolites including 2-oxoglutarate. At the end of the cycle the remaining four-carbon part is transformed back to oxaloacetate. According to the genome sequence data, many organisms seem to lack genes for the full cycle, but contain genes for specific segments.

Citrate cycle (TCA cycle, Krebs cycle) (module M00009, complete in this genome):
1. Acetyl-CoA + Oxaloacetate <=> Citrate. Citrate + CoA <=> Acetyl-CoA + H2O + Oxaloacetate (R00351, EC 2.3.3.1). Catalysed by citrate synthase: gltA (SUN_2395).
2. Citrate <=> Isocitrate. Citrate <=> cis-Aconitate + H2O (R01325, EC 4.2.1.3). Catalysed by aconitate hydratase 2 / 2-methylisocitrate dehydratase: acnB (SUN_1350). Then: Isocitrate <=> cis-Aconitate + H2O (R01900, EC 4.2.1.3). Catalysed by aconitate hydratase 2 / 2-methylisocitrate dehydratase: acnB. Alternatively: Citrate <=> Isocitrate (R01324, EC 4.2.1.3). Catalysed by aconitate hydratase 2 / 2-methylisocitrate dehydratase: acnB.
3. Isocitrate => 2-Oxoglutarate. Isocitrate + NADP+ <=> Oxalosuccinate + NADPH + H+ (R01899, EC 1.1.1.42). Catalysed by isocitrate dehydrogenase: SUN_0570. Then: Oxalosuccinate <=> 2-Oxoglutarate + CO2 (R00268, EC 1.1.1.42). Catalysed by isocitrate dehydrogenase: SUN_0570. Alternatively: Isocitrate + NADP+ <=> 2-Oxoglutarate + CO2 + NADPH + H+ (R00267, EC 1.1.1.42). Catalysed by isocitrate dehydrogenase: SUN_0570.
4. 2-Oxoglutarate + Enzyme N6-(lipoyl)lysine => [Dihydrolipoyllysine-residue succinyltransferase] S-succinyldihydrolipoyllysine. Reaction R00621 then R03316 or R01700. No gene is listed for this step.
5. [Dihydrolipoyllysine-residue succinyltransferase] S-succinyldihydrolipoyllysine <=> Succinyl-CoA + Enzyme N6-(dihydrolipoyl)lysine. Reaction R02570. No gene is listed for this step.
6. Enzyme N6-(dihydrolipoyl)lysine <=> Enzyme N6-(lipoyl)lysine. Enzyme N6-(dihydrolipoyl)lysine + NAD+ <=> Enzyme N6-(lipoyl)lysine + NADH + H+ (R07618, EC 1.8.1.4). Catalysed by dihydrolipoyl dehydrogenase: SUN_1208.
* Alternative to steps 4-5: 2-Oxoglutarate <=> Succinyl-CoA. 2 Reduced ferredoxin + Succinyl-CoA + CO2 + 2 H+ <=> 2 Oxidized ferredoxin + 2-Oxoglutarate + CoA (R01197, EC 1.2.7.11, 1.2.7.3). Catalysed by 2-oxoglutarate/2-oxoacid ferredoxin oxidoreductase subunit alpha: SUN_0579; 2-oxoglutarate/2-oxoacid ferredoxin oxidoreductase subunit beta: SUN_0580; 2-oxoglutarate ferredoxin oxidoreductase subunit delta: SUN_0578; 2-oxoglutarate ferredoxin oxidoreductase subunit gamma: SUN_0581.
7. Succinyl-CoA <=> Succinate. ATP + Succinate + CoA <=> ADP + Orthophosphate + Succinyl-CoA (R00405, EC 6.2.1.5). Catalysed by succinyl-CoA synthetase alpha subunit: sucD (SUN_0577); succinyl-CoA synthetase beta subunit: sucC (SUN_0576).
8. Succinate <=> Fumarate. Quinone + Succinate <=> Hydroquinone + Fumarate (R02164, EC 1.3.5.1). Catalysed by succinate dehydrogenase flavoprotein subunit: SUN_0413; succinate dehydrogenase flavoprotein subunit: SUN_1200; succinate dehydrogenase iron-sulfur subunit: SUN_1201; succinate dehydrogenase cytochrome b subunit: SUN_1202; succinate dehydrogenase iron-sulfur subunit: SUN_0414; succinate dehydrogenase subunit C: SUN_0412.
9. Fumarate <=> (S)-Malate. (S)-Malate <=> Fumarate + H2O (R01082, EC 4.2.1.2). Catalysed by fumarate hydratase subunit alpha: SUN_0573; fumarate hydratase subunit beta: SUN_0574; fumarate hydratase, class II: fumC (SUN_0575).
10. (S)-Malate => Oxaloacetate. (S)-Malate + NAD+ <=> Oxaloacetate + NADH + H+ (R00342, EC 1.1.1.37). Catalysed by malate dehydrogenase: SUN_0571, SUN_0572. Alternatively: (S)-Malate + Quinone <=> Oxaloacetate + Hydroquinone (R00361, EC 1.1.5.4). Catalysed by malate dehydrogenase (quinone): mqo (SUN_0432).

Pyruvate oxidation, pyruvate => acetyl-CoA (module M00307, complete in this genome):
1. Pyruvate + Thiamin diphosphate => 2-(alpha-Hydroxyethyl)thiamine diphosphate. Pyruvate + Thiamin diphosphate <=> 2-(alpha-Hydroxyethyl)thiamine diphosphate + CO2 (R00014, EC 1.2.4.1). Catalysed by pyruvate dehydrogenase E1 component subunit alpha: SUN_0970; pyruvate dehydrogenase E1 component subunit beta: SUN_0971.
2. 2-(alpha-Hydroxyethyl)thiamine diphosphate + Enzyme N6-(lipoyl)lysine <=> [Dihydrolipoyllysine-residue acetyltransferase] S-acetyldihydrolipoyllysine + Thiamin diphosphate (R03270, EC 1.2.4.1). Catalysed by pyruvate dehydrogenase E1 component subunit alpha: SUN_0970; pyruvate dehydrogenase E1 component subunit beta: SUN_0971.
3. [Dihydrolipoyllysine-residue acetyltransferase] S-acetyldihydrolipoyllysine <=> Acetyl-CoA + Enzyme N6-(dihydrolipoyl)lysine. Acetyl-CoA + Enzyme N6-(dihydrolipoyl)lysine <=> CoA + [Dihydrolipoyllysine-residue acetyltransferase] S-acetyldihydrolipoyllysine (R02569, EC 2.3.1.12). Catalysed by pyruvate dehydrogenase E2 component (dihydrolipoyllysine-residue acetyltransferase): SUN_0968, SUN_1209.
* Alternative to steps 1-3: Pyruvate => Acetyl-CoA. Pyruvate + CoA + NAD+ <=> Acetyl-CoA + CO2 + NADH + H+ (R00209, EC 1.2.1.104). Catalysed by pyruvate dehydrogenase E1 component subunit alpha: SUN_0970; pyruvate dehydrogenase E1 component subunit beta: SUN_0971; dihydrolipoyl dehydrogenase: SUN_1208; pyruvate dehydrogenase E2 component (dihydrolipoyllysine-residue acetyltransferase): SUN_0968, SUN_1209. Alternatively: 2 Reduced ferredoxin + Acetyl-CoA + CO2 + 2 H+ <=> 2 Oxidized ferredoxin + Pyruvate + CoA (R01196, EC 1.2.7.1, 1.2.7.11). Catalysed by pyruvate ferredoxin oxidoreductase alpha subunit: porA (SUN_0200); pyruvate ferredoxin oxidoreductase beta subunit: porB (SUN_0201); pyruvate ferredoxin oxidoreductase delta subunit: porD (SUN_0199); pyruvate ferredoxin oxidoreductase gamma subunit: porC (SUN_0198); 2-oxoglutarate/2-oxoacid ferredoxin oxidoreductase subunit alpha: SUN_0579; 2-oxoglutarate/2-oxoacid ferredoxin oxidoreductase subunit beta: SUN_0580. Alternatively: Pyruvate + CoA + Oxidized flavodoxin <=> Acetyl-CoA + CO2 + Reduced flavodoxin (R10866, EC 1.2.8.1). Catalysed by pyruvate synthase (flavodoxin) subunit B: porB; pyruvate synthase (flavodoxin) subunit C: porC; pyruvate synthase (flavodoxin) subunit D: porD.
4. Enzyme N6-(dihydrolipoyl)lysine <=> Enzyme N6-(lipoyl)lysine. Reaction R07618 (SUN_1208), as in step 6 of module M00009.

Further reactions:
* Acetyl-CoA + Oxaloacetate <=> Citrate. ATP + Citrate + CoA <=> ADP + Orthophosphate + Acetyl-CoA + Oxaloacetate (R00352, EC 2.3.3.8). Catalysed by ATP-citrate lyase alpha-subunit: SUN_0542; ATP-citrate lyase beta-subunit: SUN_0541.
* Oxaloacetate => Phosphoenolpyruvate. ATP + Oxaloacetate <=> ADP + Phosphoenolpyruvate + CO2 (R00341, EC 4.1.1.49). Catalysed by phosphoenolpyruvate carboxykinase (ATP): pckA (SUN_1431).
* Pyruvate => Oxaloacetate. ATP + Pyruvate + HCO3- <=> ADP + Orthophosphate + Oxaloacetate (R00344, EC 6.4.1.1). Catalysed by pyruvate carboxylase subunit B: SUN_1433.

Modules complete in this genome:
* Citrate cycle, first carbon oxidation, oxaloacetate => 2-oxoglutarate (M00010)
* Citrate cycle, second carbon oxidation, 2-oxoglutarate => oxaloacetate (M00011)
* Gluconeogenesis, oxaloacetate => fructose-6P (M00003)
* Citrate cycle (TCA cycle, Krebs cycle) (M00009)
* Pyruvate oxidation, pyruvate => acetyl-CoA (M00307)
